A pathway in Rattus norvegicus.

Interactions (the order is not curated; it follows the arrows of the diagram):
1. Nanoparticle is linked to (ferritin, Metallothionein)
2. Nanoparticle binds Acute lung effects: hypercoagulation, hypofibrinolysis, etc.
3. Nanoparticle binds [Oxidative stress]
4. Nanoparticle binds [Prostaglandin pathway]
5. Nanoparticle binds [Cell adhesion]
6. Nanoparticle binds [Cytoskeleton]
7. Nanoparticle binds [Blood coagulation]
8. [Oxidative stress] binds DNA damage
9. [Oxidative stress] binds Mitochondrial potential
10. [Oxidative stress] binds Mptx1
11. [Oxidative stress] binds Cell death
12. DNA damage -> [DNA damage response]
13. DNA damage binds Genotoxicity / Cancer
14. DNA damage binds [Apoptosis]
15. Mitochondrial potential binds [Apoptosis]
16. Mptx1 binds Coronary heart disease, plaques, DIC
17. Cell death binds [Inflammation]
18. Cell death binds [Autophagic cell death]
19. Cell death binds [Necroptosis]
20. Cell death binds [Necrosis]
21. Cell death binds [Apoptosis]
22. [Inflammation] is linked to (Ptgs2, Prostaglandin, Ptgs1, Nfrkb, AC095278.1 (Bax-ps2), Il6, Il-8, Bcl2, Tnf)
23. [Inflammation] is linked to [TNF-a Signaling]
24. [Inflammation] binds Coronary heart disease, plaques, DIC
25. [Prostaglandin pathway] is linked to Prostaglandin
26. [Prostaglandin pathway] binds [Inflammation]
27. [Prostaglandin pathway] binds [Immune system up or down regulation]
28. Prostaglandin is linked to Ptgs1
29. Prostaglandin is linked to Ptgs2
30. [Immune system up or down regulation] is linked to [TNF-a Signaling]
31. [Cell adhesion] binds [Cytoskeleton]
32. [Cytoskeleton] is linked to Endocytosis Exocytosis Phagocytosis
33. [Blood coagulation] binds Coronary heart disease, plaques, DIC
34. [Il-6 signaling] is linked to Il6
35. Il6 is linked to Mptx1
36. Glutathione is linked to [Oxidative stress]
37. Tnf is linked to [TNF-a Signaling]
38. Itgad -> Pik3cd
39. Itgad is linked to [Cell adhesion]
40. Itgad is linked to [Cytoskeleton]
41. Pik3cd -> Akt3
42. Akt3 is linked to Cell migration ([Angiogenesis], [Differentiation])
43. Ccnd3 is linked to [Cell cycle]
44. [Cell cycle] is linked to Cell migration ([Angiogenesis], [Differentiation])
45. (Ptk2, Cdh3, Fn1, Col4a1, Ccnd3, Lama3) is linked to [Cell adhesion]
46. Hmox1 is linked to [Blood coagulation]
47. Actin is linked to [Cytoskeleton]

Genes and proteins (18): Akt3, Mptx1, Ptgs2, Pik3cd, Itgad, Hmox1, Ptk2, Ptgs1, Cdh3, Fn1, Col4a1, Nfrkb, Bax-ps2, Il6, Bcl2, Tnf, Ccnd3, Lama3

Metabolites: Glutathione, Nanoparticle, Prostaglandin

Pathway name: Overview of nanoparticle effects
Organism: Rattus norvegicus. WikiPathways WP3287.
This pathway was inferred from Homo sapiens pathway WP3287.gpml (WP3287_r121705) with a 81.0% conversion rate.
Classified as: nanomaterial response pathway

This pathway is giving a summary of currently known nanoparticle effects on cells and organisms. Although there is currently no nanoparticle-specific effect known, there is a cascade of effects triggered if cells or organisms are exposed to nanoparticles: The most abundantly observed event is oxidative stress which causes DNA damage, protein and lipid oxidation, and cell death. The mere overload of nanoparticles in the vesicular system leads to cytoskeleton and cell adhesion problems and interfere with the cell's autophagic system. Some specific nanoparticles are reported to interfere with the cell membrane, others stimulate the blood coagulation system. The release of metal ions from specific nanoparticles challenges the metal disposal system of the cell.

Linked pathways: Oxidative stress; Prostaglandin pathway; Angiogenesis; DNA damage response; TNF-a Signaling; Cytoskeleton; Il-6 signaling; Autophagic cell death; Cell cycle; Immune system up or down regulation; Necrosis; Cell adhesion; Blood coagulation; Inflammation; Necroptosis; Differentiation; Apoptosis
Diagram labels: Astrocytes; depletion in hepatocytes
Literature for components:
- [Oxidative stress]: PMID 16456071
- Mptx1: PMID 23858833, 23322373
- Glutathione: PMID 25739888
- [Cytoskeleton]: PMID 16697548, 20713077
- Itgad: PMID 23428231
- Hmox1: PMID 17607736
- [Autophagic cell death]: PMID 22720979
- [Immune system up or down regulation]: PMID 20016026, 24724793
- [Necrosis]: PMID 22720979
- [Cell adhesion]: PMID 16697548
- [Inflammation]: PMID 23865044, 20628458
- [Necroptosis]: PMID 22720979
- [Apoptosis]: PMID 22720979
- Ccnd3: PMID 23428231
References:
- Rauch J et al. (2013) Big signals from small particles: regulation of cell signaling pathways by nanoparticles. Chem Rev. PMID 23428231
- Azim SA et al. (2015) Amelioration of titanium dioxide nanoparticles-induced liver injury in mice: possible role of some antioxidants. Exp Toxicol Pathol. PMID 25739888
- Ma L et al. (2009) The Acute Liver Injury in Mice Caused by Nano-Anatase TiO2. Nanoscale Res Lett. PMID 20628458
- Ma YH et al. (2011) Water-soluble germanium nanoparticles cause necrotic cell death and the damage can be attenuated by blocking the transduction of necrotic signaling pathway. Toxicol Lett. PMID 21979174
- Johnson-Lyles DN et al. (2010) Fullerenol cytotoxicity in kidney cells is associated with cytoskeleton disruption, autophagic vacuole accumulation, and mitochondrial dysfunction. Toxicol Appl Pharmacol. PMID 20713077
- Triboulet S et al. (2013) Molecular responses of mouse macrophages to copper and copper oxide nanoparticles inferred from proteomic analyses. Mol Cell Proteomics. PMID 23882024
- Greish K et al. (2012) Size and surface charge significantly influence the toxicity of silica and dendritic nanoparticles. Nanotoxicology. PMID 21793770
- Andon FT et al. (2013) Programmed cell death: molecular mechanisms and implications for safety assessment of nanomaterials. Acc Chem Res. PMID 22720979
- Nemmar A et al. (2013) Recent advances in particulate matter and nanoparticle toxicology: a review of the in vivo and in vitro studies. Biomed Res Int. PMID 23865044
- Chen T et al. (2013) Cardiovascular effects of pulmonary exposure to titanium dioxide nanoparticles in ApoE knockout mice. J Nanosci Nanotechnol. PMID 23858833
- Hohnholt MC et al. (2013) Handling of iron oxide and silver nanoparticles by astrocytes. Neurochem Res. PMID 23224777
- Du Z et al. (2013) Cardiovascular toxicity of different sizes amorphous silica nanoparticles in rats after intratracheal instillation. Cardiovasc Toxicol. PMID 23322373
- Zolnik BS et al. (2010) Nanoparticles and the immune system. Endocrinology. PMID 20016026
- Ilinskaya AN et al. (2014) Immunosuppressive and anti-inflammatory properties of engineered nanomaterials. Br J Pharmacol. PMID 24724793
- Li JG et al. (2007) Comparative study of pathological lesions induced by multiwalled carbon nanotubes in lungs of mice by intratracheal instillation and inhalation. Environ Toxicol. PMID 17607736
- Nawrot TS et al. (2011) Public health importance of triggers of myocardial infarction: a comparative risk assessment. Lancet. PMID 21353301
- Tian F et al. (2006) Cytotoxicity of single-wall carbon nanotubes on human fibroblasts. Toxicol In Vitro. PMID 16697548
- Nel A et al. (2006) Toxic potential of materials at the nanolevel. Science. PMID 16456071